L-alanine degradation II (to D-lactate)

Organism: Prunus avium
Source: SweetcherryCyc enzyme list, placed on PMN pathways by enzyme name (computationally predicted pathway/genome database)

Steps:
1. L-alanine + 2-oxoglutarate <=> pyruvate + L-glutamate (EC 2.6.1.2; ALANINE-AMINOTRANSFERASE-RXN)
   no enzyme is linked to this step in the database
2. L-glutamate + H2O + NAD+ => 2-oxoglutarate + ammonium + NADH + H+ (EC 1.4.1.2; GLUTAMATE-DEHYDROGENASE-RXN)
   enzyme: NAD-dependent glutamate dehydrogenase, encoded by PAV_SC0001576.1_G170.1.MK, PAV_CO4081713.1_G010.1.MK, PAV_SC0000549.1_G410.1.MK
3. pyruvate + NADH + H+ <=> (R)-lactate + NAD+ (EC 1.1.1.28; DLACTDEHYDROGNAD-RXN)
   no enzyme is linked to this step in the database
   follows step 1

Genes (3): PAV_SC0001576.1_G170.1.MK, PAV_CO4081713.1_G010.1.MK, PAV_SC0000549.1_G410.1.MK

Identifier: ALACAT2-PWY
Pathway class: L-alanine Degradation
Evidence in the reference record: computational

Summary (from the reference record of this pathway):
Summary from MetaCyc: Some anaerobic bacteria can ferment amino acids. [Clostridium] propionicum can ferment L-alanine as shown in this pathway and the associated pathway link. The amino group of L-alanine is transferred to 2-oxoglutarate, resulting in the formation of pyruvate and L-glutamate. 2-oxoglutarate is regenerated by NAD-dependent glutamate dehydrogenase, producing ammonia. pyruvate is reduced to (R)-lactate ((R)-lactate), which is subsequently reduced to propanoate. Pyruvate can also be oxidized to acetate and CO2 [PMID 6586495, 12603323, 11784332]. For information about the full pathway, see L-alanine fermentation to propanoate and acetate.
